Organism: Homo sapiens

Components:
ELAPOR2 (Endosome/lysosome-associated apoptosis and autophagy regulator family member 2, UniProt A8MWY0)
PROM1 (Prominin-1, UniProt O43490)
USF3 (Basic helix-loop-helix domain-containing protein USF3, UniProt Q68DE3)
ARMH4 (Armadillo-like helical domain-containing protein 4, UniProt Q86TY3)

hu.MAP: huMAP3_13184.1
Evidence: machine learning method evidence used in automatic assertion (ECO:0008004)

Complex: Predicted complex ARMH4-ELAPOR2-PROM1-USF3
Complex Portal accession: CPX-24377